MapMan bin: RNA biosynthesis > transcriptional regulation > Homeobox  transcription factor superfamily > transcription factor (HD-ZIP I/II)
Species: Chenopodium quinoa
Database: MapMan bin assignment (PLAZA 5.0)
Identifier: 15.5.3.1
Parent bin: RNA biosynthesis > transcriptional regulation > Homeobox  transcription factor superfamily

Genes assigned to this bin (31):
AUR62001044, AUR62004541, AUR62004911, AUR62005746, AUR62006027, AUR62013727, AUR62014881, AUR62018023, AUR62026261, AUR62028812, AUR62031089, AUR62031613, AUR62032758, AUR62040157, LOC110682129, LOC110686167, LOC110692693, LOC110694041, LOC110700532, LOC110709279, LOC110713733, LOC110720292, LOC110722475, LOC110722774, LOC110722837,
LOC110723559, LOC110726509, LOC110731701, LOC110732308, LOC110732374, LOC110738874
